Alpha-ribazole biosynthesis in Epidermidibacterium keratini

Class: Nucleoside biosynthesis. Proteins placed by automatic annotation (unreviewed entries).

Sub-pathway: alpha-ribazole from 5,6-dimethylbenzimidazole
Step 1 of 2: nicotinate-nucleotide--dimethylbenzimidazole phosphoribosyltransferase (EC 2.4.2.21). Genes: bluB (EK0264_18105, A0A7L4YUH6)
  5,6-dimethylbenzimidazole + nicotinate beta-D-ribonucleotide = alpha-ribazole 5'-phosphate + nicotinate + H(+) [RHEA:11196]
